# Solute transport > primary active transport > P-type ATPase superfamily > P4 family > phospholipid flippase complex

Organism: Anthoceros agrestis
Source: MapMan bin assignment (PLAZA 5.0)

Solute transport > primary active transport > P-type ATPase superfamily > P4 family > phospholipid flippase complex > P4-type ATPase component ALA (5):
- AagrBONN_evm.TU.Sc2ySwM_117.3849
- AagrBONN_evm.TU.Sc2ySwM_117.621
- AagrBONN_evm.TU.Sc2ySwM_344.1337
- AagrBONN_evm.TU.Sc2ySwM_344.1842
- AagrBONN_evm.TU.Sc2ySwM_368.2295

Solute transport > primary active transport > P-type ATPase superfamily > P4 family > phospholipid flippase complex > regulatory component ALIS (3):
- AagrBONN_evm.TU.Sc2ySwM_117.329
- AagrBONN_evm.TU.Sc2ySwM_362.1373
- AagrBONN_evm.TU.Sc2ySwM_117.712

Identifier: 24.1.2.4.1
Parent bin: Solute transport > primary active transport > P-type ATPase superfamily > P4 family
Child terms with annotated genes: Solute transport > primary active transport > P-type ATPase superfamily > P4 family > phospholipid flippase complex > P4-type ATPase component ALA (5); Solute transport > primary active transport > P-type ATPase superfamily > P4 family > phospholipid flippase complex > regulatory component ALIS (3)
